MapMan bin: Protein homeostasis > ubiquitin-proteasome system > ubiquitin-fold protein conjugation > RUB/NEDD8 conjugation (neddylation) > ubiquitin-fold protein (RUB)
Species: Avicennia marina
Database: MapMan bin assignment (PLAZA 5.0)
Identifier: 19.2.2.3.1
Parent bin: Protein homeostasis > ubiquitin-proteasome system > ubiquitin-fold protein conjugation > RUB/NEDD8 conjugation (neddylation)

Genes assigned to this bin (3):
- MSTRG.13954
- MSTRG.1623
- MSTRG.25817
